Citric Acid Cycle in Chryseobacterium hominis DSM 19326
Subsystem of EMBL GEMs Chryseobacterium hominis DSM 19326, a genome-scale metabolic model of Chryseobacterium hominis DSM 19326. It holds 13 reactions and 14 genes.
The model file names no subsystems; reactions are grouped by the subsystem or pathway that their identifiers have in BiGG, VMH, KEGG or MetaCyc, so a group may be only a fragment of its pathway.

1. Oxoglutarate dehydrogenase (dihydrolipoamide S-succinyltransferase) (AKGDb), EC 2.3.1.61
   CoA + S Succinyldihydrolipoamide -> Succinyl-CoA + Dihydrolipoamide  (cytosol)
   Genes: WP_089770575.1

2. Succinyl-CoA synthetase (ADP-forming) (SUCOAS), EC 6.2.1.5
   ATP + CoA + Succinate <-> ADP + Phosphate + Succinyl-CoA  (cytosol)
   Genes: WP_089768618.1 and WP_089769266.1

3. Fumarase (FUM), EC 4.2.1.2
   Fumarate + H2O <-> L-Malate  (cytosol)
   Genes: WP_089769637.1 or WP_089769640.1

4. Malate dehydrogenase (MDH), EC 1.1.1.37
   L-Malate + NAD+ <-> H+ + NADH + Oxaloacetate  (cytosol)
   Genes: WP_089770790.1

5. Citrate synthase (CS), EC 2.3.3.3
   Acetyl-CoA + H2O + Oxaloacetate -> Citrate + CoA + H+  (cytosol)
   Genes: WP_089769373.1

6. Aconitase (ACONT), EC 4.2.1.3
   Citrate <-> Isocitrate  (cytosol)
   Genes: WP_089770421.1 or WP_089770422.1

7. Aconitase (half-reaction B, Isocitrate hydro-lyase) (ACONTb), EC 4.2.1.3
   Cis-Aconitate + H2O <-> Isocitrate  (cytosol)
   Genes: WP_089770421.1

8. Isocitrate dehydrogenase (NADP) (ICDHyr), EC 1.1.1.42
   Isocitrate + NADP+ <-> 2-Oxoglutarate + CO2 + NADPH  (cytosol)
   Genes: WP_089769146.1

9. 2-Oxogluterate dehydrogenase (AKGDH), EC 2.3.1.61
   2-Oxoglutarate + CoA + NAD+ -> CO2 + NADH + Succinyl-CoA  (cytosol)
   Genes: WP_089767733.1 and WP_089770574.1 and WP_089770575.1

10. 2 oxoglutarate decarboxylase (OXGDC), EC 4.1.1.71
   2-Oxoglutarate + H+ -> CO2 + Succinic semialdehyde  (cytosol)
   Genes: WP_089770221.1 or WP_089770574.1

11. Aconitase (half-reaction A, Citrate hydro-lyase) (ACONTa), EC 4.2.1.3
   Citrate <-> Cis-Aconitate + H2O  (cytosol)
   Genes: WP_089770421.1

12. Malate dehydrogenase (ubiquinone 8 as acceptor) (MDH2)
   L-Malate + Ubiquinone-8 -> Oxaloacetate + Ubiquinol-8  (cytosol)
   Genes: WP_089768825.1

13. Malate dehydrogenase (menaquinone 8 as acceptor) (MDH3)
   L-Malate + Menaquinone 8 -> Menaquinol 8 + Oxaloacetate  (cytosol)
   Genes: WP_089768825.1

Genes: WP_089770421.1, WP_089770422.1, WP_089770575.1, WP_089767733.1, WP_089770574.1, WP_089769373.1, WP_089769637.1, WP_089769640.1, WP_089769146.1, WP_089770790.1, WP_089768825.1, WP_089770221.1, WP_089768618.1, WP_089769266.1